One subsystem of EMBL GEMs Marinobacter psychrophilus 20041, a genome-scale metabolic model of Marinobacter psychrophilus 20041: 3 reactions and 1 gene.
The model file names no subsystems; reactions are grouped by the subsystem or pathway that their identifiers have in BiGG, VMH, KEGG or MetaCyc, so a group may be only a fragment of its pathway.

- Allantoin [extracellular space] + H+ [extracellular space] ⇌ Allantoin [cytosol] + H+ [cytosol]. Allantoin transport in via proton symport, encoded by WP_048384475.1.
- ATP + Deoxyadenosine → ADP + DAMP + H+ in the cytosol. Deoxyadenosine kinase (EC 2.7.1.76), no gene assigned.
- ATP + Deoxyguanosine → ADP + DGMP + H+ in the cytosol. Deoxyguanosine kinase (EC 2.7.1.113, 2.7.1.145, 2.7.1.74), no gene assigned.

Subsystem: Purine metabolism